DTTP biosynthesis in Rotaria socialis

Class: Pyrimidine metabolism. Proteins placed by automatic annotation (unreviewed entries).

Member: thymidylate synthase (EC 2.1.1.45). Genes: UJA718_LOCUS3653 (A0A819Y8T7)
  dUMP + (6R)-5,10-methylene-5,6,7,8-tetrahydrofolate = 7,8-dihydrofolate + dTMP [RHEA:12104]
Other members. Genes: UJA718_LOCUS31175 (A0A821BWX4)
